# Intestinal immune network for IgA production - Oxyura jamaicensis (ruddy duck)
KEGG pathway oja04672
Organism: Oxyura jamaicensis (ruddy duck) (Eukaryotes > Animals > Birds > Anseriformes)
The steps and any description are KEGG's general ones. This genome's genes are matched to them by orthology.
Only part of this genome's gene assignments is listed here.
Class: Organismal Systems > Immune system

The intestine is the largest lymphoid tissue in the body. One striking feature of intestinal immunity is its ability to generate great amounts of noninflammatory immunoglobulin A (IgA) antibodies that serve as the first line of defense against microorganisms. The basic map of IgA production includes induction of mucosal B cells in the Peyer's patches, circulation through the bloodstream and homing to intestinal mucosa of IgA-commited plasma cells, and local antibody production for export across the intestinal membranes. Multiple cytokines, including TGF-{beta}, IL-10, IL-4, IL-5, and IL-6, are required to promote IgA class switching and terminal differentiation process of the B cells. Secreted IgA promotes immune exclusion by entrapping dietary antigens and microorganisms in the mucus and functions for neutralization of toxins and pathogenic microbes.

Interactions and regulation (reference wiring, genes placed by orthology):
- Key: -> activation, -| inhibition, => induced expression, =| repressed expression, --- binding, -+- dissociation, ..> indirect effect, -/- lost interaction, ... state change.
- CD86 -> CD28 (binding/association)
- TNFSF13B -> TNFRSF13B; TNFRSF17 (binding/association)

Genes:
- CD40 (118176914): tumor necrosis factor receptor superfamily member 5 [K03160]
- CCR10 (118178837): C-C chemokine receptor type 10 [K04185]
- CXCR4 (118170213): C-X-C chemokine receptor type 4 [K04189]
- MAP3K14 (118178891): mitogen-activated protein kinase kinase kinase 14 [K04466; EC 2.7.11.25]
- TNFRSF13B (118174599): tumor necrosis factor receptor superfamily member 13B [K05150]
- TNFRSF17 (118174553): tumor necrosis factor receptor superfamily member 17 [K05153]
- IL6 (118163291): interleukin 6 [K05405]
- CD86 (118160949): CD86 antigen [K05413]
- TNFSF13B (118162245): tumor necrosis factor ligand superfamily member 13B [K05476]
- CD28 (118170264): CD28 antigen [K06470]
- ITGA4 (118169809): integrin alpha 4 [K06483]
- 118170052: inducible T-cell co-stimulator [K06713]
- 118159898: MHC class II antigen [K06752]
- AICDA (118174868): activation-induced cytidine deaminase [K10989; EC 3.5.4.38]
